Alanine, aspartate and glutamate metabolism - Brachypodium distachyon (stiff brome)
KEGG pathway bdi00250
Organism: Brachypodium distachyon (stiff brome) (Eukaryotes > Plants > Monocots > Grass family)
The steps and any description are KEGG's general ones. This genome's genes are matched to them by orthology.
Class: Metabolism > Amino acid metabolism

GABA (gamma-Aminobutyrate) shunt (module M00027, complete in this genome)
1) L-Glutamate => 4-Aminobutanoate. L-Glutamate <=> 4-Aminobutanoate + CO2 (R00261, EC 4.1.1.15). Catalysed by glutamate decarboxylase: 100827187, 100831298, 100831497, 100832185, 100832399.
2) 4-Aminobutanoate <=> Succinate semialdehyde. 4-Aminobutanoate + Pyruvate <=> Succinate semialdehyde + L-Alanine (R10178, EC 2.6.1.96). Catalysed by 4-aminobutyrate---pyruvate transaminase: 100831754, 100839166.
3) Succinate semialdehyde => Succinate. Succinate semialdehyde + NAD+ + H2O <=> Succinate + NADH + H+ (R00713, EC 1.2.1.24). Catalysed by succinate-semialdehyde dehydrogenase, mitochondrial: 100839823.

Further reactions
- L-Glutamate <=> Ammonia + 2-Oxoglutarate. L-Glutamate + NAD+ + H2O <=> 2-Oxoglutarate + Ammonia + NADH + H+ (R00243, EC 1.4.1.3). Catalysed by glutamate dehydrogenase (NAD(P)+): 100828452, 100831066.
- L-Glutamine + 2-Oxoglutarate => L-Glutamate. 2 L-Glutamate + NAD+ <=> L-Glutamine + 2-Oxoglutarate + NADH + H+ (R00093, EC 1.4.1.14). Catalysed by glutamate synthase (NADH): 100832857, 100844360.
- L-Glutamate <=> Ammonia + 2-Oxoglutarate. L-Glutamate + NADP+ + H2O <=> 2-Oxoglutarate + Ammonia + NADPH + H+ (R00248, EC 1.4.1.3, 1.4.1.4). Catalysed by glutamate dehydrogenase (NAD(P)+): 100828452, 100831066; glutamate dehydrogenase (NADP+): 100833076.
- L-Glutamate => L-Glutamine. ATP + L-Glutamate + Ammonia <=> ADP + Orthophosphate + L-Glutamine (R00253, EC 6.3.1.2). Catalysed by glutamine synthetase: 100824429, 100837122, 100842712, 100845598.
- L-Glutamine => Ammonia + L-Glutamate. L-Glutamine + H2O <=> L-Glutamate + Ammonia (R00256, EC 6.3.5.5). Catalysed by carbamoyl-phosphate synthase large subunit: 100839092; carbamoyl-phosphate synthase small subunit: 100834202.
- L-Glutamine => Carbamoyl phosphate. 2 ATP + L-Glutamine + HCO3- + H2O <=> 2 ADP + Orthophosphate + L-Glutamate + Carbamoyl phosphate (R00575, EC 6.3.5.5). Catalysed by carbamoyl-phosphate synthase large subunit: 100839092; carbamoyl-phosphate synthase small subunit: 100834202.
- 2-Oxoglutaramate => 2-Oxoglutarate. 2-Oxoglutaramate + H2O <=> 2-Oxoglutarate + Ammonia (R00269, EC 3.5.1.3). Catalysed by omega-amidase: 100833460, 100833757.
- L-Glutamine => D-Glucosamine 6-phosphate. L-Glutamine + D-Fructose 6-phosphate <=> L-Glutamate + D-Glucosamine 6-phosphate (R00768, EC 2.6.1.16). Catalysed by glutamine---fructose-6-phosphate transaminase (isomerizing): 100841284.
- L-Glutamine => 5-Phosphoribosylamine. 5-Phosphoribosylamine + Diphosphate + L-Glutamate <=> L-Glutamine + 5-Phospho-alpha-D-ribose 1-diphosphate + H2O (R01072, EC 2.4.2.14). Catalysed by amidophosphoribosyltransferase: 100836433, 100841735.
- (S)-1-Pyrroline-5-carboxylate <=> L-Glutamate. (S)-1-Pyrroline-5-carboxylate + NAD+ + 2 H2O <=> L-Glutamate + NADH + H+ (R00707, EC 1.2.1.88). Catalysed by 1-pyrroline-5-carboxylate dehydrogenase: 100831540.
- (S)-1-Pyrroline-5-carboxylate <=> L-Glutamate. (S)-1-Pyrroline-5-carboxylate + NADP+ + 2 H2O <=> L-Glutamate + NADPH + H+ (R00708, EC 1.2.1.88). Catalysed by 1-pyrroline-5-carboxylate dehydrogenase: 100831540.
- L-Alanine <=> Pyruvate. L-Alanine + 2-Oxoglutarate <=> Pyruvate + L-Glutamate (R00258, EC 2.6.1.2). Catalysed by alanine transaminase: 100824435, 100825019, 100825995, 100842828; glutamate--glyoxylate aminotransferase: 100844005.
- L-Alanine => Pyruvate. L-Alanine + Glyoxylate <=> Pyruvate + Glycine (R00369, EC 2.6.1.44). Catalysed by alanine-glyoxylate transaminase / (R)-3-amino-2-methylpropionate-pyruvate transaminase: 100821851, 100824380, 100845801, 100846647; alanine-glyoxylate transaminase / serine-glyoxylate transaminase / serine-pyruvate transaminase: 100842260; glutamate--glyoxylate aminotransferase: 100844005.
- 2-Oxosuccinamate => Oxaloacetate. 2-Oxosuccinamate + H2O <=> Oxaloacetate + Ammonia (R00348, EC 3.5.1.3). Catalysed by omega-amidase: 100833460, 100833757.
- L-Aspartate <=> Oxaloacetate. L-Aspartate + 2-Oxoglutarate <=> Oxaloacetate + L-Glutamate (R00355, EC 2.6.1.1). Catalysed by aspartate aminotransferase, chloroplastic: 100831644; aspartate aminotransferase, cytoplasmic: 100824909; aspartate aminotransferase, mitochondrial: 100826634, 100833284.
- L-Aspartate => Oxaloacetate. L-Aspartate + H2O + Oxygen <=> Oxaloacetate + Ammonia + Hydrogen peroxide (R00357, EC 1.4.3.16). Catalysed by L-aspartate oxidase: 100840441.
- L-Asparagine => L-Aspartate. L-Asparagine + H2O <=> L-Aspartate + Ammonia (R00485, EC 3.5.1.1). Catalysed by L-asparaginase / beta-aspartyl-peptidase: 100838056, 100840890, 100845946.
- L-Aspartate <=> L-Asparagine. ATP + L-Aspartate + L-Glutamine + H2O <=> AMP + Diphosphate + L-Asparagine + L-Glutamate (R00578, EC 6.3.5.4). Catalysed by asparagine synthase (glutamine-hydrolysing): 100830419, 100830770, 100839462.
- L-Aspartate => N6-(1,2-Dicarboxyethyl)-AMP. GTP + IMP + L-Aspartate <=> GDP + Orthophosphate + N6-(1,2-Dicarboxyethyl)-AMP (R01135, EC 6.3.4.4). Catalysed by adenylosuccinate synthase: 100841380, 100843709.
- N6-(1,2-Dicarboxyethyl)-AMP => Fumarate. N6-(1,2-Dicarboxyethyl)-AMP <=> Fumarate + AMP (R01083, EC 4.3.2.2). Catalysed by adenylosuccinate lyase: 100825138.
- L-Aspartate => N-Carbamoyl-L-aspartate. Carbamoyl phosphate + L-Aspartate <=> Orthophosphate + N-Carbamoyl-L-aspartate (R01397, EC 2.1.3.2). Catalysed by aspartate carbamoyltransferase catalytic subunit: 100827799.
- L-Aspartate => N-(L-Arginino)succinate. ATP + L-Citrulline + L-Aspartate <=> AMP + Diphosphate + N-(L-Arginino)succinate (R01954, EC 6.3.4.5). Catalysed by argininosuccinate synthase: 100844015.
- N-(L-Arginino)succinate => Fumarate. N-(L-Arginino)succinate <=> Fumarate + L-Arginine (R01086, EC 4.3.2.1). Catalysed by argininosuccinate lyase: 100828562.

Compounds on the reference map, across all species
Ammonia; Pyruvate; L-Glutamate; 2-Oxoglutarate; Oxaloacetate; L-Alanine; Succinate; L-Aspartate; L-Glutamine; Fumarate; L-Asparagine; Citrate; Carbamoyl phosphate; Succinate semialdehyde; 4-Aminobutanoate; D-Glucosamine 6-phosphate; D-Aspartate; N-Carbamoyl-L-aspartate; 2-Oxoglutaramate; N-Acetyl-L-aspartate; 2-Oxosuccinamate; 5-Phosphoribosylamine; N-(L-Arginino)succinate; N6-(1,2-Dicarboxyethyl)-AMP; (S)-1-Pyrroline-5-carboxylate; N-Acetylaspartylglutamate; beta-Citryl-L-glutamate; N-Acetylaspartylglutamylglutamate

Modules complete in this genome
- GABA (gamma-Aminobutyrate) shunt (M00027)

Related pathways
- Glycolysis / Gluconeogenesis; Citrate cycle (TCA cycle); Arginine biosynthesis; Purine metabolism; Pyrimidine metabolism; Glycine, serine and threonine metabolism; Monobactam biosynthesis; Lysine biosynthesis; Arginine and proline metabolism; Histidine metabolism; beta-Alanine metabolism; Cyanoamino acid metabolism; D-Amino acid metabolism; Glutathione metabolism; Amino sugar and nucleotide sugar metabolism; Pyruvate metabolism; Glyoxylate and dicarboxylate metabolism; Butanoate metabolism; C5-Branched dibasic acid metabolism; Nicotinate and nicotinamide metabolism; Pantothenate and CoA biosynthesis; Porphyrin metabolism; Nitrogen metabolism
